Pentose and glucuronate interconversion in Pseudooceanicola spongiae

Class: Carbohydrate metabolism. Proteins placed by automatic annotation (unreviewed entries).

Member: mannonate dehydratase (EC 4.2.1.8). Genes: uxuA (F3W81_16925, A0A7L9WQ13)
  D-mannonate = 2-dehydro-3-deoxy-D-gluconate + H2O [RHEA:20097]
